Spermidine biosynthesis in Cupriavidus pauculus

Class: Amine and polyamine biosynthesis. Proteins placed by automatic annotation (unreviewed entries).

Sub-pathway: spermidine from putrescine
Step 1 of 1: spermidine synthase (EC 2.5.1.16). Genes: speE (CYJ10_00275, A0A2N5CHU6), speE (FOB72_15480, A0A5P2H6T1)
  S-adenosyl 3-(methylsulfanyl)propylamine + putrescine = S-methyl-5'-thioadenosine + spermidine + H(+) [RHEA:12721]
Step 1 of 1: spermidine synthase (EC 2.5.1.16); thermospermine synthase (EC 2.5.1.79). Genes: speE (CYJ10_06520, A0A2N5CGI2), speE (EHF44_08160, A0A3G8GZ12)
  S-adenosyl 3-(methylsulfanyl)propylamine + putrescine = S-methyl-5'-thioadenosine + spermidine + H(+) [RHEA:12721]
  S-adenosyl 3-(methylsulfanyl)propylamine + spermidine = thermospermine + S-methyl-5'-thioadenosine + H(+) [RHEA:30515]
